Organism: Zea mays
Source: MapMan bin assignment (PLAZA 5.0)

Genes assigned to this bin (2):
- LOC103642174 (regulatory protein RecX family protein)
- Zm00001eb350950

MapMan bin: Cell cycle organisation > organellar DNA replication > genome stability maintenance > RecA-activity modulator (RecX)
Identifier: 13.5.8.3
Parent bin: Cell cycle organisation > organellar DNA replication > genome stability maintenance
